Malonyl-CoA biosynthesis in Flavobacterium columnare ATCC 49512

Class: Lipid metabolism. Proteins placed by automatic annotation (unreviewed entries).

Sub-pathway: malonyl-CoA from acetyl-CoA
Step 1 of 1: biotin carboxylase (EC 6.3.4.14). Genes: FCOL_08100 (G8X7V2)
  N(6)-biotinyl-L-lysyl-[protein] + hydrogencarbonate + ATP = N(6)-carboxybiotinyl-L-lysyl-[protein] + ADP + phosphate + H(+) [RHEA:13501]
Step 1 of 1: acetyl-CoA carboxytransferase (EC 2.1.3.15). Genes: accD (FCOL_04140, G8X6S7), accA (FCOL_00640, H2IA21)
  N(6)-carboxybiotinyl-L-lysyl-[protein] + acetyl-CoA = N(6)-biotinyl-L-lysyl-[protein] + malonyl-CoA [RHEA:54728]
